Wybutosine-tRNA(Phe) biosynthesis in Leptocoma aspasia

Class: tRNA modification. Proteins placed by automatic annotation (unreviewed entries).

Member: tRNA 4-demethylwyosine synthase (AdoMet-dependent) (EC 4.1.3.44). Genes: Tyw1 (LEPASP_R06513, A0A7L0V2A6)
  N(1)-methylguanosine(37) in tRNA(Phe) + pyruvate + S-adenosyl-L-methionine = 4-demethylwyosine(37) in tRNA(Phe) + 5'-deoxyadenosine + L-methionine + CO2 + H2O [RHEA:36347]
Member: tRNA(Phe) 7-[(3-amino-3-carboxypropyl)-4-demethylwyosine(37)-N(4)]-methyltransferase (EC 2.1.1.282). Genes: Tyw3 (LEPASP_R12639, A0A7L0VU41)
  4-demethyl-7-[(3S)-3-amino-3-carboxypropyl]wyosine(37) in tRNA(Phe) + S-adenosyl-L-methionine = 7-[(3S)-3-amino-3-carboxypropyl]wyosine(37) in tRNA(Phe) + S-adenosyl-L-homocysteine + H(+) [RHEA:36635]
Member: tRNA(Phe) {7-[3-amino-3-(methoxycarbonyl)propyl]wyosine(37)-N}-methoxycarbonyltransferase (EC 2.3.1.231); tRNA(Phe) [7-(3-amino-3-carboxypropyl)wyosine(37)-O]-methyltransferase (EC 2.1.1.290). Genes: Lcmt2 (LEPASP_R05900, A0A7L0VMW5)
  7-[(3S)-(3-amino-3-methoxycarbonyl)propyl]wyosine(37) in tRNA(Phe) + S-adenosyl-L-methionine + CO2 = wybutosine(37) in tRNA(Phe) + S-adenosyl-L-homocysteine + 2 H(+) [RHEA:37119]
  7-[(3S)-3-amino-3-carboxypropyl]wyosine(37) in tRNA(Phe) + S-adenosyl-L-methionine = 7-[(3S)-(3-amino-3-methoxycarbonyl)propyl]wyosine(37) in tRNA(Phe) + S-adenosyl-L-homocysteine [RHEA:36903]
